icosapentaenoate biosynthesis II (6-desaturase, mammals) in Oribacterium sp. NK2B42
Subsystem of Oribacterium_sp._NK2B42_[OrispNK2B42_FD]-draft (thh32/MiMiC2), a genome-scale metabolic model of Oribacterium sp. NK2B42. It holds 33 reactions and 1 gene.

reaction | equation | compartment | EC | gene rule | PMID
rxn00873_c0: Butanoate:CoA ligase (AMP-forming) | ATP + CoA + Butyrate → PPi + H+ + AMP + Butyryl-CoA | cytosol | 6.2.1.3 | scaffold00019_19431_17932 | -
rxn00947_c0: Palmitate:CoA ligase (AMP-forming) | ATP + CoA + Palmitate → PPi + H+ + AMP + Palmitoyl-CoA | cytosol | 6.2.1.3 | scaffold00019_19431_17932 | -
rxn05247_c0: FACOAL140(ISO) | ATP + CoA + fa1 → PPi + AMP + fa1coa | cytosol | 6.2.1.3 | scaffold00019_19431_17932 | -
rxn05248_c0: FACOAL150(anteiso) | ATP + CoA + fa4 → PPi + AMP + fa4coa | cytosol | 6.2.1.3 | scaffold00019_19431_17932 | -
rxn05249_c0: FACOAL150(ISO) | ATP + CoA + fa3 → PPi + AMP + fa3coa | cytosol | 6.2.1.3 | scaffold00019_19431_17932 | -
rxn05250_c0: FACOAL160(ISO) | ATP + CoA + fa6 → PPi + AMP + fa6coa | cytosol | 6.2.1.3 | scaffold00019_19431_17932 | -
rxn05251_c0: FACOAL170(anteiso) | ATP + CoA + fa12 → PPi + AMP + fa12coa | cytosol | 6.2.1.3 | scaffold00019_19431_17932 | -
rxn05252_c0: FACOAL170(ISO) | ATP + CoA + fa11 → PPi + AMP + fa11coa | cytosol | 6.2.1.3 | scaffold00019_19431_17932 | -
rxn05736_c0: acyl-coenzyme A ligase | ATP + CoA + Myristic acid → PPi + H+ + AMP + Myristoyl-CoA | cytosol | 6.2.1.3 | scaffold00019_19431_17932 | -
rxn08448_c0: fatty-acid-CoA ligase (decanoate transport via vectoral Co-A coupling) | ATP [cytosol] + CoA [cytosol] + H+ [extracellular space] + Decanoate [extracellular space] → PPi [cytosol] + 2 H+ [cytosol] + AMP [cytosol] + Decanoyl-CoA [cytosol] | several | 6.2.1.3 | scaffold00019_19431_17932 | -
rxn08449_c0: fatty-acid-CoA ligase (dodecanoate transport via vectoral Co-A coupling) | ATP [cytosol] + CoA [cytosol] + H+ [extracellular space] + ddca [extracellular space] → PPi [cytosol] + 2 H+ [cytosol] + AMP [cytosol] + Lauroyl-CoA [cytosol] | several | 6.2.1.3 | scaffold00019_19431_17932 | -
rxn08450_c0: fatty-acid-CoA ligase (tetradecanoate transport via vectoral Co-A coupling) | ATP [cytosol] + CoA [cytosol] + H+ [extracellular space] + Myristic acid [extracellular space] → PPi [cytosol] + 2 H+ [cytosol] + AMP [cytosol] + Myristoyl-CoA [cytosol] | several | 6.2.1.3 | scaffold00019_19431_17932 | -
rxn08451_c0: fatty-acid-CoA ligase (tetradecenoate transport via vectoral Co-A coupling) | ATP [cytosol] + CoA [cytosol] + H+ [extracellular space] + tetradecenoate [extracellular space] → PPi [cytosol] + H+ [cytosol] + AMP [cytosol] + Tetradecenoyl-CoA [cytosol] | several | 6.2.1.3 | scaffold00019_19431_17932 | -
rxn08452_c0: fatty-acid-CoA ligase (hexadecanoate transport via vectoral Co-A coupling) | ATP [cytosol] + CoA [cytosol] + H+ [extracellular space] + Palmitate [extracellular space] → PPi [cytosol] + 2 H+ [cytosol] + AMP [cytosol] + Palmitoyl-CoA [cytosol] | several | 6.2.1.3 | scaffold00019_19431_17932 | -
rxn08453_c0: fatty-acid-CoA ligase (hexadecenoate transport via vectoral Co-A coupling) | ATP [cytosol] + CoA [cytosol] + H+ [extracellular space] + hexadecenoate [extracellular space] → PPi [cytosol] + H+ [cytosol] + AMP [cytosol] + Hexadecenoyl-CoA [cytosol] | several | 6.2.1.3 | scaffold00019_19431_17932 | -
rxn08454_c0: fatty-acid-CoA ligase (octadecanoate transport via vectoral Co-A coupling) | ATP [cytosol] + CoA [cytosol] + H+ [extracellular space] + ocdca [extracellular space] → PPi [cytosol] + 2 H+ [cytosol] + AMP [cytosol] + strcoa [cytosol] | several | 6.2.1.3 | scaffold00019_19431_17932 | -
rxn08455_c0: fatty-acid-CoA ligase (octadecenoate transport via vectoral Co-A coupling) | ATP [cytosol] + CoA [cytosol] + H+ [extracellular space] + octadecenoate [extracellular space] → PPi [cytosol] + H+ [cytosol] + AMP [cytosol] + Octadecenoyl-CoA [cytosol] | several | 6.2.1.3 | scaffold00019_19431_17932 | -
rxn08456_c0: fatty-acid-CoA ligase (hexanoate transport via vectoral Co-A coupling) | ATP [cytosol] + CoA [cytosol] + H+ [extracellular space] + Hexanoate [extracellular space] → PPi [cytosol] + 2 H+ [cytosol] + AMP [cytosol] + Hexanoyl-CoA [cytosol] | several | 6.2.1.3 | scaffold00019_19431_17932 | -
rxn08457_c0: fatty-acid-CoA ligase (octanoate transport via vectoral Co-A coupling) | ATP [cytosol] + CoA [cytosol] + H+ [extracellular space] + octanoate [extracellular space] → PPi [cytosol] + 2 H+ [cytosol] + AMP [cytosol] + Octanoyl-CoA [cytosol] | several | 6.2.1.3 | scaffold00019_19431_17932 | -
rxn09444_c0: octanoyl-CoA ligase | ATP + CoA + octanoate → PPi + H+ + AMP + Octanoyl-CoA | cytosol | 6.2.1.3 | scaffold00019_19431_17932 | -
rxn09447_c0: fatty-acid--CoA ligase (octadecynoate) | ATP + CoA + octadecynoate → PPi + AMP + Octadecynoyl-CoA | cytosol | 6.2.1.3 | scaffold00019_19431_17932 | -
rxn09449_c0: acyl-coenzyme A ligase | ATP + CoA + ocdca → PPi + H+ + AMP + strcoa | cytosol | 6.2.1.3 | scaffold00019_19431_17932 | -
rxn09452_c0: acyl-coenzyme A ligase | ATP + CoA + ddca → PPi + H+ + AMP + Lauroyl-CoA | cytosol | 6.2.1.3 | scaffold00019_19431_17932 | -
rxn09453_c0: fatty-acid--CoA ligase (decanoate), peroxisomal | ATP + CoA + Decanoate → PPi + H+ + AMP + Decanoyl-CoA | cytosol | 6.2.1.3 | scaffold00019_19431_17932 | -
rxn10019_c0: fatty-acid--CoA ligase (Iso-C16:1) | ATP + CoA + Fatty acid (Iso-C16:1) ⇌ PPi + H+ + AMP + Iso-C16:1 CoA | cytosol | 6.2.1.3 | scaffold00019_19431_17932 | -
rxn10020_c0: fatty-acid--CoA ligase (anteiso-C17:1) | ATP + CoA + Fatty acid (Anteiso-C17:1) ⇌ PPi + H+ + AMP + Anteiso-C17:1 CoA | cytosol | 6.2.1.3 | scaffold00019_19431_17932 | -
rxn10021_c0: fatty-acid--CoA ligase (Iso-C17:1) | ATP + CoA + Fatty acid (Iso-C17:1) ⇌ PPi + H+ + AMP + Iso-C17:1 CoA | cytosol | 6.2.1.3 | scaffold00019_19431_17932 | -
rxn10404_c0: fatty-acid--CoA ligase (Iso-C14:0) | ATP + CoA + fa1 → PPi + AMP + Iso-C14:0 CoA | cytosol | 6.2.1.3 | scaffold00019_19431_17932 | -
rxn10405_c0: fatty-acid--CoA ligase (anteiso-C15:0) | ATP + CoA + fa4 → PPi + AMP + Anteiso-C15:0 CoA | cytosol | 6.2.1.3 | scaffold00019_19431_17932 | -
rxn10406_c0: fatty-acid--CoA ligase (Iso-C15:0) | ATP + CoA + fa3 → PPi + AMP + Iso-C15:0 CoA | cytosol | 6.2.1.3 | scaffold00019_19431_17932 | -
rxn10407_c0: fatty-acid--CoA ligase (Iso-C16:0) | ATP + CoA + fa6 → PPi + AMP + Iso-C16:0 CoA | cytosol | 6.2.1.3 | scaffold00019_19431_17932 | -
rxn10409_c0: fatty-acid--CoA ligase (Iso-C17:0) | ATP + CoA + fa11 → PPi + AMP + Iso-C17:0 CoA | cytosol | 6.2.1.3 | scaffold00019_19431_17932 | -
rxn12282_c0: acyl coa transferase (c18:1(c9)) | ATP + CoA + Oleate → PPi + H+ + AMP + cis-octadec-9-enoyl-coa | cytosol | 6.2.1.3 | scaffold00019_19431_17932 | -